EMBL GEMs Kluyvera ascorbata ATCC 33433: Citric Acid Cycle
Organism: Kluyvera ascorbata ATCC 33433
15 reactions and 26 genes.
The model file names no subsystems; reactions are grouped by the subsystem or pathway that their identifiers have in BiGG, VMH, KEGG or MetaCyc, so a group may be only a fragment of its pathway.

reaction | equation | compartment | EC | gene rule | PMID
Fumarate reductase | 2-Demethylmenaquinol 8 + Fumarate -> 2-Demethylmenaquinone 8 + Succinate | cytosol | 1.3.99.1 | WP_035894222.1 and WP_035894223.1 and WP_035894224.1 and frdD [WP_035894225_1] | -
Succinyl-CoA synthetase (ADP-forming) | ATP + CoA + Succinate <-> ADP + Phosphate + Succinyl-CoA | cytosol | 6.2.1.5 | sucC [WP_003022927_1] and sucD [WP_035892726_1] | -
Fumarase | Fumarate + H2O <-> L-Malate | cytosol | 4.2.1.2 | WP_035895058.1 or WP_035897082.1 or WP_035897084.1 | -
Malate dehydrogenase | L-Malate + NAD+ <-> H+ + NADH + Oxaloacetate | cytosol | 1.1.1.37 | mdh [WP_035891194_1] | -
Citrate synthase | Acetyl-CoA + H2O + Oxaloacetate -> Citrate + CoA + H+ | cytosol | 2.3.3.3 | MY052_RS16760 [WP_035892717_1] | -
Aconitase | Citrate <-> Isocitrate | cytosol | 4.2.1.3 | WP_035892920.1 | -
Aconitase (half-reaction B, Isocitrate hydro-lyase) | Cis-Aconitate + H2O <-> Isocitrate | cytosol | 4.2.1.3 | WP_035892920.1 | -
Isocitrate dehydrogenase (NADP) | Isocitrate + NADP+ <-> 2-Oxoglutarate + CO2 + NADPH | cytosol | 1.1.1.42 | icd [WP_035896096_1] | -
2-Oxogluterate dehydrogenase | 2-Oxoglutarate + CoA + NAD+ -> CO2 + NADH + Succinyl-CoA | cytosol | 2.3.1.61 | sucA [WP_035892723_1] and odhB [WP_035892725_1] and lpdA [WP_035897481_1] | -
Aconitase (half-reaction A, Citrate hydro-lyase) | Citrate <-> Cis-Aconitate + H2O | cytosol | 4.2.1.3 | WP_035892920.1 | -
Citrate lyase | Citrate -> Acetate + Oxaloacetate | cytosol | 4.1.3.6 | citX [WP_035892042_1] and citF [WP_035892043_1] and citE [WP_035892044_1] and citD [WP_035892045_1] | -
Malate dehydrogenase (ubiquinone 8 as acceptor) | L-Malate + Ubiquinone-8 -> Oxaloacetate + Ubiquinol-8 | cytosol | - | WP_035892641.1 or WP_035896510.1 | -
Malate dehydrogenase (menaquinone 8 as acceptor) | L-Malate + Menaquinone 8 -> Menaquinol 8 + Oxaloacetate | cytosol | - | WP_035892641.1 | -
Fumarate reductase | Fumarate + Menaquinol 8 -> Menaquinone 8 + Succinate | cytosol | - | WP_035894222.1 and WP_035894223.1 and WP_035894224.1 and frdD [WP_035894225_1] | -
Succinate dehydrogenase | FADH2 + Fumarate -> FAD + Succinate | cytosol | 1.3.5.1 | sdhC [WP_035892718_1] and sdhD [WP_035892719_1] and sdhA [WP_035892721_1] and sdhB [WP_035892722_1] | -

Genes: WP_035892920.1, sucA, odhB, lpdA, citX, citF, citE, citD, MY052_RS16760, WP_035894222.1, WP_035894223.1, WP_035894224.1, frdD, WP_035895058.1, WP_035897082.1, WP_035897084.1, icd, mdh, WP_035892641.1, WP_035896510.1, sdhC, sdhD, sdhA, sdhB, sucC, sucD